Target: Tssk3
Organism: Mus musculus (translated from human by orthology)
Evidence: text mining, prediction, high-throughput screens or automatic expansion of pathway diagrams; not curated as such by hand
Identifier: Q9D2E1
Protein name: Testis-specific serine/threonine-protein kinase 3

Text-mined or predicted regulation:
1. E2f4 (Transcription factor E2F4) regulates transcription of Tssk3 [HTRIdb, PAZAR, DoRothEA confidence D; PMID 17531812, 21247883]
2. Transcription factors without a cited paper, each regulates transcription of Tssk3: Ctcf, Egr1, Ets1, Hnf4a, Mitf, Tfap2c [PAZAR, DoRothEA confidence D]; Znf639 [ReMap, DoRothEA confidence D]